EMBL GEMs Salipiger mucosus DSM 16094: Lipids
Organism: Salipiger mucosus DSM 16094
6 reactions and 4 genes.
The model file names no subsystems; reactions are grouped by the subsystem or pathway that their identifiers have in BiGG, VMH, KEGG or MetaCyc, so a group may be only a fragment of its pathway.

1. Acetyl CoA C acyltransferase  decanoyl CoA, EC 2.3.1.16
   Acetyl-CoA + Decanoyl CoA <-> 3-Oxododecanoyl-CoA + Coenzyme A  (cytosol)

2. Acetyl CoA C acyltransferase  dodecanoyl CoA
   Acetyl-CoA + Dodecanoyl CoA n C120CoA <-> 3-Oxotetradecanoyl-CoA + Coenzyme A  (cytosol)

3. Acyl CoA dehydrogenase  2 methylbutnoyl CoA, EC 1.3.99.2
   O2 + 2 2-Methylbutanoyl-CoA -> 2 H2O + 2 Trans-2-Methylbut-2-enoyl-CoA  (cytosol)
   Genes: WP_020039244.1

4. Acyl CoA dehydrogenase  decanoyl CoA, EC 1.1.1, 1.3.99.3
   Nicotinamide adenine dinucleotide + Decanoyl CoA <-> Trans-Dec-2-enoyl-CoA + H+ + Nicotinamide adenine dinucleotide - reduced  (cytosol)
   Genes: WP_020039244.1 or WP_020039594.1

5. Acyl CoA dehydrogenase  dodecanoyl CoA
   Nicotinamide adenine dinucleotide + Dodecanoyl CoA n C120CoA <-> H+ + Nicotinamide adenine dinucleotide - reduced + Trans Dodec 2 enoyl CoA  (cytosol)
   Genes: WP_020039244.1 or WP_020039594.1

6. B-ketoacyl synthetase (n-C14:0), EC 2.3.1.41
   Acetyl-CoA + 17 H+ + 6 Malonyl-CoA + 12 Nicotinamide adenine dinucleotide phosphate - reduced -> 6 CO2 + 7 Coenzyme A + 5 H2O + 12 Nicotinamide adenine dinucleotide phosphate + Tetradecanoate (n-C14:0)  (cytosol)
   Genes: WP_020039172.1 and WP_020040315.1

Genes: WP_020039244.1, WP_020039594.1, WP_020039172.1, WP_020040315.1